Myo-inositol biosynthesis in Erysiphe neolycopersici

Class: Polyol metabolism. Proteins placed by automatic annotation (unreviewed entries).

Sub-pathway: myo-inositol from D-glucose 6-phosphate
Step 1 of 2: inositol-3-phosphate synthase (EC 5.5.1.4). Genes: OnM2_090027 (A0A420HCZ6)
  D-glucose 6-phosphate = 1D-myo-inositol 3-phosphate [RHEA:10716]
Step 2 of 2: inositol-phosphate phosphatase (EC 3.1.3.25). Genes: OnM2_102005 (A0A420H8K6), OnM2_051022 (A0A420HSM6)
  a myo-inositol phosphate + H2O = myo-inositol + phosphate [RHEA:24056]
